Organism: Litoreibacter halocynthiae. Proteins placed by automatic annotation (unreviewed entries).

Member: glucuronate isomerase (EC 5.3.1.12). Genes: uxaC (BDE40_3278, A0A4R7LFB3)
  aldehydo-D-galacturonate = keto-D-tagaturonate [RHEA:27702]
  D-glucuronate = D-fructuronate [RHEA:13049]

Pathway: pentose and glucuronate interconversion (carbohydrate metabolism) in Litoreibacter halocynthiae.
